Path2Models BMID000000142733: Various types of N-glycan biosynthesis
Organism: Thielavia heterothallica (strain ATCC 42464 / BCRC 31852 / DSM 1799)
12 reactions and 19 genes.
The model assigns no subsystems; reactions are grouped by the KEGG pathway of their KEGG reaction, so a group may be only a fragment of its pathway. Arrows are two-way because the pipeline did not curate directions.

- 4 H2O + MNXM6479 ⇌ 4 D-mannopyranose + MNXM9328 in the intracellular. R05982_c (EC 3.2.1.113), encoded by MYCTH_2139585 or MYCTH_2294863 or MYCTH_2301771 or MYCTH_2308771 or MYCTH_2310830 or MYCTH_2313159.
- H2O + MNXM6479 ⇌ D-mannopyranose + MNXM7899 in the intracellular. alpha 1,2-mannosyloligosaccharide alpha-D-mannohydrolase (EC 3.2.1.113), encoded by MYCTH_2139585 or MYCTH_2294863 or MYCTH_2301771 or MYCTH_2308771 or MYCTH_2310830 or MYCTH_2313159.
- Dolichyl diphosphate + MNXM9288 ⇌ Protein asparagine + MNXM9308 in the intracellular. R05976_c (EC 2.4.99.18), encoded by MYCTH_2088816 or MYCTH_2294104 or MYCTH_2295750 or MYCTH_2297768 or MYCTH_2307463.
- H(+) + UDP + N,N'-Diacetylchitobiosyldiphosphodolichol ⇌ UDP-N-acetyl-alpha-D-glucosamine(2-) + N-Acetyl-D-glucosaminyldiphosphodolichol in the intracellular. UDP-N-acetyl-D-glucosamine:N-acetyl-D-glucosaminyl diphosphodolichol N-acetyl-D-glucosaminyltransferase (EC 2.4.1.141), encoded by MYCTH_2311677 or MYCTH_2307423.
- Dolichyl phosphate + MNXM9273 ⇌ Dolichyl phosphate D-mannose + MNXM9265 in the intracellular. MNXR36298_i (EC 2.4.1.260), encoded by MYCTH_2295836.
- Dolichyl phosphate + MNXM9262 ⇌ Dolichyl phosphate D-mannose + (alpha-D-Mannosyl)4-beta-D-mannosyl-diacetylchitobiosyldiphosphodolichol in the intracellular. R06258_c (EC 2.4.1.258), encoded by MYCTH_2310419.
- Dolichyl phosphate D-mannose + MNXM9273 ⇌ (alpha-D-Mannosyl)8-beta-D-mannosyl-diacetylchitobiosyldiphosphodolichol + Dolichyl phosphate in the intracellular. R06261_c (EC 2.4.1.261), encoded by MYCTH_2310660.
- GDP-alpha-D-mannose + MNXM9326 ⇌ GDP(2-) + (alpha-D-Mannosyl)4-beta-D-mannosyl-diacetylchitobiosyldiphosphodolichol in the intracellular. glycosyl transferase family 1 protein (EC 2.4.1.131), encoded by MYCTH_2312819.
- GDP(2-) + alpha-D-Mannosyl-beta-D-mannosyl-diacetylchitobiosyldiphosphodolichol ⇌ beta-D-Mannosyldiacetylchitobiosyldiphosphodolichol + GDP-alpha-D-mannose in the intracellular. GDPmannose:glycolipid 1,3-alpha-D-mannosyltransferase (EC 2.4.1.132), encoded by MYCTH_2311469.
- GDP(2-) + beta-D-Mannosyldiacetylchitobiosyldiphosphodolichol ⇌ N,N'-Diacetylchitobiosyldiphosphodolichol + GDP-alpha-D-mannose in the intracellular. GDPmannose:chitobiosyldiphosphodolichol beta-D-mannosyltransferase (EC 2.4.1.142), encoded by MYCTH_2298352.
- GDP-alpha-D-mannose + MNXM9296 ⇌ GDP(2-) + MNXM9326 in the intracellular. GDP-mannose:glycolipid 1,2-alpha-D-mannosyltransferase (EC 2.4.1.131), encoded by MYCTH_2312819.
- GDP(2-) + MNXM9296 ⇌ alpha-D-Mannosyl-beta-D-mannosyl-diacetylchitobiosyldiphosphodolichol + GDP-alpha-D-mannose in the intracellular. GDP-D-mannose:D-Man-alpha-(1->3)-D-Man-beta-(1->4)-D-GlcNAc-beta-(1->4)-D-GlcNAc-diphosphodolichol alpha-6-mannosyltransferase (EC 2.4.1.257), encoded by MYCTH_2311469.

Genes: MYCTH_2311677, MYCTH_2307423, MYCTH_2295836, MYCTH_2310419, MYCTH_2139585, MYCTH_2294863, MYCTH_2301771, MYCTH_2308771, MYCTH_2310830, MYCTH_2313159, MYCTH_2312819, MYCTH_2088816, MYCTH_2294104, MYCTH_2295750, MYCTH_2297768, MYCTH_2307463, MYCTH_2311469, MYCTH_2298352, MYCTH_2310660